Ligand: CSH1
Organism: Pan troglodytes

Receptors in cell-cell communication lists:
1. GHR: listed by ConnectomeDB2025; inferred from the human pair; PMID 12105275, 7862673
2. PRLR: listed by ConnectomeDB2025; inferred from the human pair; PMID 7984244, 9556914